L-proline degradation into L-glutamate in Rhodopseudomonas palustris HaA2

Class: Amino-acid degradation. Proteins placed by automatic annotation (unreviewed entries).

Sub-pathway: L-glutamate from L-proline
Step 2 of 2: L-glutamate gamma-semialdehyde dehydrogenase (EC 1.2.1.88); proline dehydrogenase (EC 1.5.5.2). Genes: RPB_3946 (Q2IT21)
  L-glutamate 5-semialdehyde + NAD(+) + H2O = L-glutamate + NADH + 2 H(+) [RHEA:30235]
  L-proline + a quinone = (S)-1-pyrroline-5-carboxylate + a quinol + H(+) [RHEA:23784]
